Formaldehyde degradation in Bremerella alba

Class: One-carbon metabolism. Proteins placed by automatic annotation (unreviewed entries).

Sub-pathway: formate from formaldehyde (H(4)MPT route)
Step 3 of 5: methenyltetrahydromethanopterin cyclohydrolase (EC 3.5.4.27). Genes: mch (HOV93_11580, A0A7V9A645)
  5,10-methenyl-5,6,7,8-tetrahydromethanopterin + H2O = N(5)-formyl-5,6,7,8-tetrahydromethanopterin + H(+) [RHEA:19053]
Step 4 of 5: formylmethanofuran--tetrahydromethanopterin N-formyltransferase (EC 2.3.1.101). Genes: fhcD (HOV93_26360, A0A7V8V5Z3)
  N-formylmethanofuran + 5,6,7,8-tetrahydromethanopterin + H(+) = N(5)-formyl-5,6,7,8-tetrahydromethanopterin + methanofuran [RHEA:18061]
